Organism: Zea mays CML277
Source: MaizeGDB_E2P2_CML277 E2P2 pathway table (computationally predicted pathway/genome database)

Reactions in order:
1. arsenate + glutathione + a reduced glutaredoxin + 2 H+ => arsenous acid + a [glutaredoxin]-glutathione disulfide + H2O (EC 1.20.4.1)
   enzyme: arsenate reductase (glutathione/glutaredoxin), encoded by Zm00024ab026560, Zm00024ab026570, Zm00024ab402000
2. ATP [in] + arsenite [in] + H2O [in] => ADP [in] + arsenite [out] + phosphate [in] + H+ [in] (EC 7.3.2.7)
   no enzyme is linked to this step in the database

Genes (3): Zm00024ab026560, Zm00024ab026570, Zm00024ab402000

This is the pathway arsenate detoxification II (glutaredoxin)

Identifier: PWY-4621
Pathway class: Arsenic Compound Detoxification
Evidence in the reference record: computational
